A KEGG organism pathway
Organism: Stutzerimonas zhaodongensis (Prokaryotes > Bacteria > other Gammaproteobacteria > Stutzerimonas)
Derived from the reference map by orthology, which does not show that the pathway is active here.

## Genes
- KQ248_15025: CoA transferase [K01796; EC 5.1.99.4]
- fadD2 (KQ248_10910): long-chain-fatty-acid--CoA ligase FadD2 [K01897; EC 6.2.1.3]
- fadD1 (KQ248_10915): long-chain-fatty-acid--CoA ligase FadD1 [K01897; EC 6.2.1.3]
- nudC (KQ248_16385): NAD(+) diphosphatase [K03426; EC 3.6.1.22]
- KQ248_14175: NADP-dependent isocitrate dehydrogenase [K00031; EC 1.1.1.42]
- icd (KQ248_14180): NADP-dependent isocitrate dehydrogenase [K00031; EC 1.1.1.42]
- KQ248_14915: hydroxymethylglutaryl-CoA lyase [K01640; EC 4.1.3.4]
- KQ248_00190: catalase [K03781; EC 1.11.1.6]
- katE (KQ248_03445): catalase HPII [K03781; EC 1.11.1.6]
- KQ248_12385: superoxide dismutase family protein [K04565; EC 1.15.1.1]
- KQ248_20465: superoxide dismutase [Fe] [K04564; EC 1.15.1.1]

This pathway is Peroxisome - Stutzerimonas zhaodongensis.
KEGG pathway pzd04146
Class: Cellular Processes > Transport and catabolism
